A KEGG organism pathway
Organism: Vibrio rotiferianus (Prokaryotes > Bacteria > other Gammaproteobacteria > Vibrio)
The steps and any description are KEGG's general ones. This genome's genes are matched to them by orthology.

Reactions
L-Arginine <=> D-Arginine (R00567, EC 5.1.1.10). Catalysed by amino-acid racemase: BSZ04_00565.
L-Alanine <=> D-Alanine (R00401, EC 5.1.1.1). Catalysed by alanine racemase: BSZ04_09685.
D-Alanine => D-Alanyl-D-alanine. ATP + 2 D-Alanine <=> ADP + Orthophosphate + D-Alanyl-D-alanine (R01150, EC 6.3.2.4). Catalysed by D-alanine-D-alanine ligase: BSZ04_08410, BSZ04_18775.
L-Glutamine <=> D-Glutamine (R00579, EC 5.1.1.10). Catalysed by amino-acid racemase: BSZ04_00565.
D-Glutamine => D-Glutamate. D-Glutamine + H2O <=> D-Glutamate + Ammonia (R01579, EC 3.5.1.2). Catalysed by glutaminase: BSZ04_10365.
D-Glutamate => UDP-N-acetylmuramoyl-L-alanyl-D-glutamate. ATP + UDP-N-acetylmuramoyl-L-alanine + D-Glutamate <=> ADP + Orthophosphate + UDP-N-acetylmuramoyl-L-alanyl-D-glutamate (R02783, EC 6.3.2.9). Catalysed by UDP-N-acetylmuramoylalanine--D-glutamate ligase: murD (BSZ04_21195).
D-Glutamate => N-Acetyl-D-glutamate. D-Glutamate + Acetyl-CoA <=> N-Acetyl-D-glutamate + CoA (R13096, EC 2.3.1.-). Catalysed by D-glutamate N-acetyltransferase: BSZ04_05935.
N-Acetyl-D-glutamate <=> N-Acetyl-L-glutamate (R13097, EC 5.1.1.25). Catalysed by L-Ala-D/L-Glu epimerase / N-acetyl-D-glutamate racemase: BSZ04_05930.
L-Glutamate <=> D-Glutamate (R00260, EC 5.1.1.3). Catalysed by glutamate racemase: BSZ04_24100.
L-Serine <=> D-Serine (R00589, EC 5.1.1.10). Catalysed by amino-acid racemase: BSZ04_00565.
D-Serine <=> Pyruvate. D-Serine <=> Pyruvate + Ammonia (R00221, EC 4.3.1.18). Catalysed by D-serine dehydratase: BSZ04_01270, BSZ04_14080.
L-Ornithine <=> D-Ornithine (R00672, EC 5.1.1.10). Catalysed by amino-acid racemase: BSZ04_00565.
D-Phenylalanine => Phenylpyruvate. D-Phenylalanine + H2O + Quinone <=> Phenylpyruvate + Ammonia + Hydroquinone (R01374, EC 1.4.5.1). Catalysed by D-amino-acid dehydrogenase: BSZ04_20345.
L-Cysteine <=> D-Cysteine (R00903, EC 5.1.1.10). Catalysed by amino-acid racemase: BSZ04_00565.
LL-2,6-Diaminoheptanedioate <=> meso-2,6-Diaminoheptanedioate (R02735, EC 5.1.1.7). Catalysed by diaminopimelate epimerase: BSZ04_23870.
meso-2,6-Diaminoheptanedioate => L-Lysine. meso-2,6-Diaminoheptanedioate <=> L-Lysine + CO2 (R00451, EC 4.1.1.20). Catalysed by diaminopimelate decarboxylase: BSZ04_23865.
L-Lysine <=> D-Lysine (R00460, EC 5.1.1.10). Catalysed by amino-acid racemase: BSZ04_00565.

Compounds on the reference map, across all species
Pyruvate; L-Glutamate; 2-Oxoglutarate; Oxaloacetate; Glycine; L-Alanine; L-Lysine; L-Aspartate; L-Arginine; L-Glutamine; L-Serine; L-Methionine; L-Ornithine; L-Phenylalanine; Acetaldehyde; L-Cysteine; D-Alanine; Putrescine; L-Histidine; L-Proline; Phenylpyruvate; L-Threonine; D-Glutamate; D-Aspartate; 5-Aminopentanoate; 2,5-Dioxopentanoate; D-Ornithine; N-Acetyl-L-glutamate; LL-2,6-Diaminoheptanedioate; meso-2,6-Diaminoheptanedioate; UDP-N-acetylmuramoyl-L-alanyl-D-glutamate; D-Lysine; D-Serine; D-Proline; D-Arginine; D-Cysteine; D-Glutamine; D-Threonine; D-Methionine; D-Alanyl-D-alanine; 5-Amino-2-oxopentanoic acid; Hydroxyproline; 4-Methylthio-2-oxobutanoic acid; Bacitracin; Cadaverine; D-Lombricine; 5-Oxo-D-proline; D-Phenylalanine; N-Phospho-D-lombricine; 6-Amino-2-oxohexanoate; 2-Amino-4-oxopentanoic acid; cis-4-Hydroxy-D-proline; 1-Pyrroline-2-carboxylate; 5-Guanidino-2-oxopentanoate; 5-D-Glutamyl-D-glutamyl-peptide; (2R,4S)-2,4-Diaminopentanoate; O-D-Alanyl-poly(ribitol phosphate); 1-Pyrroline-4-hydroxy-2-carboxylate; D-Alanyl-alanyl-poly(glycerolphosphate); (2R,5S)-2,5-Diaminohexanoate; N-Acetyl-D-phenylalanine; 2-Amino-5-oxohexanoate; Linatine; 2-Oxo-4-hydroxy-5-aminovalerate; Pyrrole-2-carboxylate; D-Histidine; Staphylopine; (2S)-2-Amino-4-{[(1R)-1-carboxy-2-(1H-imidazol-4-yl)ethyl]amino}butanoate; N-Acetyl-D-glutamate

Name of this pathway: D-Amino acid metabolism - Vibrio rotiferianus
KEGG pathway vro00470
Class: Metabolism > Metabolism of other amino acids

Related pathways
Glycolysis / Gluconeogenesis; Citrate cycle (TCA cycle); Alanine, aspartate and glutamate metabolism; Glycine, serine and threonine metabolism; Cysteine and methionine metabolism; Lysine biosynthesis; Lysine degradation; Arginine and proline metabolism; Histidine metabolism; Phenylalanine metabolism; Peptidoglycan biosynthesis; Pyruvate metabolism
